3,4-dihydroxybenzoate biosynthesis in Kitasatospora kifunensis

Class: Aromatic compound metabolism. Proteins placed by automatic annotation (unreviewed entries).

Sub-pathway: 3,4-dihydroxybenzoate from 3-dehydroquinate
Step 2 of 2: 3-dehydroshikimate dehydratase (EC 4.2.1.118). Genes: FHR34_006800 (A0A7W7VZH5)
  3-dehydroshikimate = 3,4-dihydroxybenzoate + H2O [RHEA:24848]
